purine deoxyribonucleosides salvage

Organism: Zea mays B73
Source: MaizeGDB_E2P2_B73 E2P2 pathway table (computationally predicted pathway/genome database)

Steps:
1. 2'-deoxyadenosine + ATP => H+ + dAMP + ADP (EC 2.7.1.74, 2.7.1.76, 2.7.1.145; DEOXYADENOSINE-KINASE-RXN)
   no enzyme is linked to this step in the database
2. ATP + dAMP => ADP + dADP (EC 2.7.4.13, 2.7.4.11; DEOXYADENYLATE-KINASE-RXN)
   no enzyme is linked to this step in the database
3. ATP + dADP => ADP + dATP (EC 2.7.4.6; DADPKIN-RXN)
   enzyme: nucleoside-diphosphate kinase, encoded by Zm00001eb023820, Zm00001eb081910, Zm00001eb091050, Zm00001eb182590, Zm00001eb297860, Zm00001eb321790, Zm00001eb345550, Zm00001eb410190
4. 2'-deoxyguanosine + ATP => H+ + dGMP + ADP (EC 2.7.1.74, 2.7.1.113, 2.7.1.145; DEOXYGUANOSINE-KINASE-RXN)
   enzyme: deoxycytidine kinase, encoded by Zm00001eb146250, Zm00001eb348750
5. ATP + dGMP <=> ADP + dGDP (EC 2.7.4.13, 2.7.4.12; GMKALT-RXN)
   no enzyme is linked to this step in the database
6. ATP + dGDP => ADP + dGTP (EC 2.7.4.6; DGDPKIN-RXN)
   enzyme: nucleoside-diphosphate kinase, encoded by Zm00001eb023820, Zm00001eb081910, Zm00001eb091050, Zm00001eb182590, Zm00001eb297860, Zm00001eb321790, Zm00001eb345550, Zm00001eb410190

Genes (10): Zm00001eb023820, Zm00001eb081910, Zm00001eb091050, Zm00001eb182590, Zm00001eb297860, Zm00001eb321790, Zm00001eb345550, Zm00001eb410190, Zm00001eb146250, Zm00001eb348750

Identifier: PWY-7224
Pathway class: Metabolic Clusters; Purine Nucleotide Salvage
Evidence in the reference record: experimental

Summary (from the reference record of this pathway):
General Background Deoxyribonucleotides are synthesised de novo at the diphosphate level through reduction of the 2’-hydroxyl group of the corresponding ribonucleotides (see adenosine deoxyribonucleotides de novo biosynthesis II and guanosine deoxyribonucleotides de novo biosynthesis II). This reduction is mediated by the key enzyme ribonucleoside-diphosphate reductase. The de novo synthesis of ribonucleotides is very expensive, and organisms have adapted to salvage potential precursors from their environment. Since nucleotides can not be imported into the cell due to the negative charge of the phosphate groups, salvage is limited to free bases and nucleosides. Salvage is very important for many types of organisms and cells. It has been shown that in quiescent or terminally differentiated mammalian cells, resting in the G0 phase, ribonucleotide reductase is not produced due to a block during transcription and the cells rely on salvage for deoxyribonucleotides for DNA repair [PMID 3044582, 1696835]. Similarly, the salvage pathway is the sole provider of deoxyribonucleotides to be used in DNA repair or mitochondrial DNA replication in G1 cells. The deoxyribonucleosides enter through the cell membrane by facilitated diffusion via a low affinity, high capacity, non-concentrative nucleoside carrier protein with a wide specificity, possessed by almost all animal cells [PMID 3048401]. The next step in the salvage pathway is the phosphorylation of the nucleosides to monophosphates. Once phosphorylation occurs, the nucleotides are trapped intracellularly due to their negative charge. About This Pathway The salvage of purine deoxynucleosides to deoxynucleotides is common, but not universal. For example, the yeast Saccharomyces cerevisiae does not have the enzymes that phosphorylate purine deoxynucleosides to deoxynucleoside monophopsphates, and thus is not able to utilize this salvage pathway. Mammalian cells contain four principal nucleoside kinase salvage enzymes, namely deoxycytidine kinase (DCK, EC 2.7.1.74), thymidine kinases 1 and 2 (TK1 and TK2, EC 2.7.1.21), and deoxyguanosine kinase (DGUOK, EC 2.7.1.113). In addition, adenosine kinase (ADK, EC 2.7.1.20) should also be considered a deoxyribonucleoside salvage enzyme, because it is can phosphorylate 2'-deoxyadenosine, although with much lower efficiency that the other enzymes [PMID 7494863]. The phosphorylation of purine deoxyribonucleosides in mammalian cells is mediated predominantly by two of these enzymes, the cytosolic deoxycytidine kinase (DCK) and the mitochondrial deoxyguanosine kinase (DGUOK). The mitochondrial deoxyguanosine kinase is responsible for phosphorylation of purine deoxyribonucleosides in the mitochondrial matrix. It phosphorylate 2'-deoxyguanosine and 2'-deoxyinosine with high affinity (Km < 25 μM) and 2'-deoxyadenosine with lower affinity (Km > 60 μM) [PMID 6295492]. Despite of its name, deoxycytidine kinase catalyzes the phosphorylation of not only 2'-deoxycytidine but also 2'-deoxyadenosine and 2'-deoxyguanosine [PMID 3030413, 7494863]. The enzyme can utilize either ATP or UTP as phosphoryl donors, and based on comparison of in vitro kinetic data of cytarabine phosphorylation by both compounds it has been suggested that UTP is the in vivo relevant donor [PMID 2021937, 1406603]. While there do not appear to exist dedicated enzymes that catalyze the phosphorylation of deoxyribonucleoside 5'-monophosphates to the diphosphate form, the enzymes that catalyze the phosphorylation of ribonucleoside monophosphates, namely adenylate kinase (EC 2.7.4.3) and guanylate kinase (EC 2.7.4.8), appear to also catalyze the reaction with the deoxynucleotides in all species studied so far [PMID 11008000]. Once the diphosphate forms are generated, they are phosphorylated to the triphosphate forms by the broad-substrate range nucleoside-diphosphate kinase (EC 2.7.4.6) [PMID 1659321, 12009894].
